Organism: Paraclostridium bifermentans DSM 14991, genome GCF_019916025.1 (Clostridia); 11 of 11 orthologous groups of one pathway present.

- MurA, UDP-N-acetylglucosamine enolpyruvyl transferase (COG0766; EC 2.5.1.7): KXZ80_RS13140 (WP_021433885.1, 417 aa), KXZ80_RS15120 (WP_021431555.1, 417 aa)
- MurB, UDP-N-acetylmuramate dehydrogenase (COG0812; 1.3.1.98): KXZ80_RS01405 (WP_021430181.1, 304 aa)
- MurC, UDP-N-acetylmuramate-alanine ligase (COG0773; EC 6.3.2.8): KXZ80_RS01010 (WP_021434215.1, 450 aa)
- MurD, UDP-N-acetylmuramoylalanine-D-glutamate ligase (COG0771; EC 6.3.2.9): KXZ80_RS13155 (WP_021433886.1, 452 aa)
- MurE, UDP-N-acetylmuramyl tripeptide synthase (COG0769; EC 6.3.2.13): KXZ80_RS13215 (WP_021433896.1, 484 aa)
- MurF, UDP-N-acetylmuramyl pentapeptide synthase (COG0770; EC 6.3.2.10): KXZ80_RS13165 (WP_021433887.1, 457 aa)
- Rfe, UDP-N-acetylmuramyl pentapeptide phosphotransferase/UDP-N-acetylglucosamine-1-phosphate transferase (COG0472; EC 2.7.8.13): KXZ80_RS12605 (WP_021433808.1, 274 aa), KXZ80_RS13160 (WP_025162704.1, 321 aa)
- MurG, UDP-N-acetylglucosamine:LPS N-acetylglucosamine transferase (COG0707; EC 2.4.1.227): KXZ80_RS00125 (WP_021428130.1, 401 aa), KXZ80_RS11540 (WP_021433615.1, 372 aa), KXZ80_RS13145 (WP_021429984.1, 402 aa)
- MurI, Glutamate racemase (COG0796; EC 5.1.1.3): KXZ80_RS15415 (WP_021429466.1, 269 aa)
- DdlA, D-alanine-D-alanine ligase (COG1181; EC 6.3.2.4): KXZ80_RS10705 (WP_021433470.1, 298 aa), KXZ80_RS15420 (WP_021434244.1, 355 aa)
- Alr, Alanine racemase (COG0787; EC 5.1.1.1): KXZ80_RS01245 (WP_021434184.1, 387 aa), KXZ80_RS08915 (WP_021433131.1, 379 aa)

Pathway or system: Mureine biosynthesis.
